Pathway: D-Amino acid metabolism - Nitrincola iocasae
KEGG pathway nik00470
Organism: Nitrincola iocasae (Prokaryotes > Bacteria > other Gammaproteobacteria > Nitrincola)
The steps and any description are KEGG's general ones. This genome's genes are matched to them by orthology.
Class: Metabolism > Metabolism of other amino acids

Reactions:
  2,5-Dioxopentanoate => 2-Oxoglutarate. 2,5-Dioxopentanoate + NADP+ + H2O <=> 2-Oxoglutarate + NADPH + H+ (R00264, EC 1.2.1.26). Catalysed by 2,5-dioxopentanoate dehydrogenase: F5I99_02030, F5I99_14080.
  L-Arginine <=> D-Arginine (R00567, EC 5.1.1.10). Catalysed by amino-acid racemase: F5I99_08600.
  L-Alanine <=> D-Alanine (R00401, EC 5.1.1.1). Catalysed by alanine racemase: alr (F5I99_12880).
  D-Alanine => D-Alanyl-D-alanine. ATP + 2 D-Alanine <=> ADP + Orthophosphate + D-Alanyl-D-alanine (R01150, EC 6.3.2.4). Catalysed by D-alanine-D-alanine ligase: F5I99_04315.
  L-Glutamine <=> D-Glutamine (R00579, EC 5.1.1.10). Catalysed by amino-acid racemase: F5I99_08600.
  D-Glutamine => D-Glutamate. D-Glutamine + H2O <=> D-Glutamate + Ammonia (R01579, EC 3.5.1.2). Catalysed by glutaminase: F5I99_17590.
  D-Glutamate => UDP-N-acetylmuramoyl-L-alanyl-D-glutamate. ATP + UDP-N-acetylmuramoyl-L-alanine + D-Glutamate <=> ADP + Orthophosphate + UDP-N-acetylmuramoyl-L-alanyl-D-glutamate (R02783, EC 6.3.2.9). Catalysed by UDP-N-acetylmuramoylalanine--D-glutamate ligase: F5I99_04295.
  L-Glutamate <=> D-Glutamate (R00260, EC 5.1.1.3). Catalysed by glutamate racemase: F5I99_02695.
  L-Serine <=> D-Serine (R00589, EC 5.1.1.10). Catalysed by amino-acid racemase: F5I99_08600.
  L-Ornithine <=> D-Ornithine (R00672, EC 5.1.1.10). Catalysed by amino-acid racemase: F5I99_08600.
  D-Phenylalanine => Phenylpyruvate. D-Phenylalanine + H2O + Quinone <=> Phenylpyruvate + Ammonia + Hydroquinone (R01374, EC 1.4.5.1). Catalysed by D-amino-acid dehydrogenase: F5I99_15635.
  L-Cysteine <=> D-Cysteine (R00903, EC 5.1.1.10). Catalysed by amino-acid racemase: F5I99_08600.
  LL-2,6-Diaminoheptanedioate <=> meso-2,6-Diaminoheptanedioate (R02735, EC 5.1.1.7). Catalysed by diaminopimelate epimerase: dapF (F5I99_17185).
  meso-2,6-Diaminoheptanedioate => L-Lysine. meso-2,6-Diaminoheptanedioate <=> L-Lysine + CO2 (R00451, EC 4.1.1.20). Catalysed by diaminopimelate decarboxylase: lysA (F5I99_17190).
  L-Lysine <=> D-Lysine (R00460, EC 5.1.1.10). Catalysed by amino-acid racemase: F5I99_08600.
